Target: Cdc42bpg
Organism: Mus musculus (translated from human by orthology)
Evidence: text mining, prediction, high-throughput screens or automatic expansion of pathway diagrams; not curated as such by hand
Identifier: Q80UW5
Protein name: Serine/threonine-protein kinase MRCK gamma

Text-mined or predicted regulation:
Transcription factors without a cited paper, each regulates transcription of Cdc42bpg: Cebpa, Ctcf, Esr1, Ets1, Fos, Tp53, Znf263 [PAZAR, DoRothEA confidence D]; E2f1 [HOCOMOCO, PAZAR, DoRothEA confidence C]; Egr1 [ENCODE-proximal, JASPAR, PAZAR, DoRothEA confidence C]; Foxa1, Tfap2c [ARACNe-GTEx, PAZAR, DoRothEA confidence D]; Kdm5b, Mynn, Neurod1, Thap1, Zhx1 [ReMap, DoRothEA confidence D]; Prdm14 [PAZAR, ReMap, DoRothEA confidence B]; Rxra, Zeb1 [ENCODE-proximal]; Srebf2 [ARACNe-GTEx, ReMap, DoRothEA confidence C]; Zbtb7a [HOCOMOCO, ReMap, DoRothEA confidence C]